Organism: Alteromonas genovensis. Proteins placed by automatic annotation (unreviewed entries).

Member: glucose-1-phosphate adenylyltransferase (EC 2.7.7.27). Genes: glgC (GTQ48_13775, A0A6N9THH0)
  alpha-D-glucose 1-phosphate + ATP + H(+) = ADP-alpha-D-glucose + diphosphate [RHEA:12120]
Member: starch synthase (EC 2.4.1.21). Genes: glgA (GTQ48_10550, A0A6N9TMS2)
  [(1->4)-alpha-D-glucosyl](n) + ADP-alpha-D-glucose = [(1->4)-alpha-D-glucosyl](n+1) + ADP + H(+) [RHEA:18189]
Other members. Genes: glgB (GTQ48_10880, A0A6N9THR5)

Pathway: glycogen biosynthesis (glycan biosynthesis) in Alteromonas genovensis.
